EMBL GEMs Pseudophaeobacter arcticus DSM 23566: Vitamins and Cofactor Biosynthesis
Organism: Pseudophaeobacter arcticus DSM 23566
7 reactions and 5 genes.
The model file names no subsystems; reactions are grouped by the subsystem or pathway that their identifiers have in BiGG, VMH, KEGG or MetaCyc, so a group may be only a fragment of its pathway.

1. Acyl Carrier Protein Synthase (ACPS), EC 3.6.1.-
   CoA + H2O -> 2 H+ + Pantetheine 4'-phosphate + Adenosine 3',5'-bisphosphate  (cytosol)
   Genes: WP_027242139.1

2. Hydroxymethylpyrimidine kinase (CTP) (HMPK2)
   4-Amino-5-hydroxymethyl-2-methylpyrimidine + CTP -> 4-Amino-2-methyl-5-phosphomethylpyrimidine + CDP + H+  (cytosol)
   Genes: WP_027239628.1

3. Hydroxymethylpyrimidine kinase (UTP) (HMPK3)
   4-Amino-5-hydroxymethyl-2-methylpyrimidine + UTP -> 4-Amino-2-methyl-5-phosphomethylpyrimidine + H+ + UDP  (cytosol)
   Genes: WP_027239628.1

4. Hydroxymethylpyrimidine kinase (GTP) (HMPK4)
   4-Amino-5-hydroxymethyl-2-methylpyrimidine + GTP -> 4-Amino-2-methyl-5-phosphomethylpyrimidine + GDP + H+  (cytosol)
   Genes: WP_027239628.1

5. Phosphopantothenate-cysteine ligase (PPNCL), EC 6.3.2.5
   D-4'-Phosphopantothenate + CTP + L-Cysteine -> N-((R)-4-Phosphopantothenoyl)-L-cysteine + CDP + H+ + Phosphate  (cytosol)
   Genes: WP_027241351.1

6. Oxygen Independent coproporphyrinogen-III oxidase (CPPPGOAN2)
   2 S-Adenosyl-L-methionine + Coproporphyrinogen III + 2 NADPH + 2 Ferredoxin (oxidized form 4:2) -> 2 CO2 + 2 5'-Deoxyadenosine + 2 H+ + 2 L-Methionine + 2 NADP+ + Protoporphyrinogen IX + 2 Ferredoxin (reduced form 4:2)  (cytosol)
   Genes: WP_027242119.1

7. 2C-methyl-D-erythritol 2,4 cyclodiphosphate dehydratase (MECDPDH4)
   2-C-methyl-D-erythritol 2,4-cyclodiphosphate + H+ + Ferredoxin (reduced form 4:2) -> 1-hydroxy-2-methyl-2-(E)-butenyl 4-diphosphate + H2O + Ferredoxin (oxidized form 4:2)  (cytosol)
   Genes: WP_027240943.1